Organism: Mameliella alba KU6B, genome GCF_011405015.1 (Alphaproteobacteria); 7 of 27 orthologous groups of one pathway present.

- GspD, Type II/type III secretion systems/type IV pilus secretin GspD/PulD/PilQ/YscC/InvG/EscC/HrcC,GspD/ SctC family (COG1450): KU6B_RS03585 (WP_043142460.1, 631 aa)
- GspE, Type II secretion system/type IV pilus assembly ATPase GspE/PulE/PilB (COG2804): KU6B_RS03595 (WP_172429034.1, 490 aa)
- GspF, Type II secretion system/type IV pilus membrane platform protein GspF/PulF/PilC (COG1459): KU6B_RS03600 (WP_172429035.1, 402 aa)
- GspO, Type II secretion system/type IV prepilin peptidase GspO/PulO/PilD (COG1989): KU6B_RS22240 (WP_172430863.1, 244 aa)
- GspO, Type II secretion system/type IV prepilin peptidase GspO/PulO/PilD (COG2165): KU6B_RS22230 (WP_172430862.1, 151 aa), KU6B_RS22235 (WP_043141568.1, 151 aa)
- PulJ, Type II secretion system protein PulJ/XcpW (COG4795): KU6B_RS22220 (WP_172431506.1, 214 aa)
- PilF, Type IV pilus assembly pilotin PilF, contains TPR repeats (COG3063): KU6B_RS05470 (WP_172429202.1, 500 aa), KU6B_RS14625 (WP_285891617.1, 534 aa)
Not found in this genome: EpsS (COG6003), FimT (COG4970), GspC (COG3031), GspL (COG4972), GspM (COG3166), GspN (COG6001), GspS (COG6002), ComE (COG4796), PilO (COG3167), FimV (COG3170), PilA (COG4969), PilE (COG4968), PilJ (COG6004), PilT (COG2805), PilV (COG4967), PilW (COG4966), PilX (COG4726), PilY1 (COG3419), PilX2 (COG6006), PilY2 (COG6005)

Pathway or system: Type II secretion/Type IV pili.
